RNA processing > RNA surveillance > exosome complex > associated co-factor activities > exoribonuclease (RRP6L)
Sorghum bicolor, MapMan bin assignment (PLAZA 5.0)

Identifier: 16.4.1.2.1
Parent bin: RNA processing > RNA surveillance > exosome complex > associated co-factor activities

Genes assigned to this bin (4):
LOC8057787, LOC8067368, LOC8080529, LOC8080744
